Heme O biosynthesis in Prauserella marina

Class: Porphyrin-containing compound metabolism. Proteins placed by automatic annotation (unreviewed entries).

Sub-pathway: heme O from protoheme
Step 1 of 1: heme o synthase (EC 2.5.1.141). Genes: ctaB (SAMN05421630_109100, A0A222VSZ0)
  heme b + (2E,6E)-farnesyl diphosphate + H2O = Fe(II)-heme o + diphosphate [RHEA:28070]
